Organism: Ehrlichia japonica. Proteins placed by automatic annotation (unreviewed entries).

Sub-pathway: L-threonine from L-aspartate
Step 1 of 5: aspartate kinase (EC 2.7.2.4). Genes: EHF_0167 (X5GK65)
  L-aspartate + ATP = 4-phospho-L-aspartate + ADP [RHEA:23776]
Step 2 of 5: aspartate-semialdehyde dehydrogenase (EC 1.2.1.11). Genes: asd (EHF_0014, X5GIU6)
  L-aspartate 4-semialdehyde + phosphate + NADP(+) = 4-phospho-L-aspartate + NADPH + H(+) [RHEA:24284]

Pathway: L-threonine biosynthesis (amino-acid biosynthesis) in Ehrlichia japonica.
